Organism: Staphylococcus epidermidis ATCC 12228, genome GCF_000007645.1 (Bacilli); 11 of 16 orthologous groups of one pathway present.

- GltA, Citrate synthase (COG0372; EC 2.3.3.16): SE_RS06500 (WP_011082708.1, 373 aa)
- AcnA, Aconitase A (COG1048; EC 4.2.1.3): SE_RS04875 (WP_002456207.1, 901 aa)
- Icd, Isocitrate dehydrogenase (COG0538; EC 1.1.1.42): SE_RS06495 (WP_001830826.1, 422 aa)
- LeuB, Isocitrate dehydrogenase (COG0473; EC 1.1.1.42): SE_RS08070 (WP_001830006.1, 347 aa)
- SucA, 2-oxoglutarate dehydrogenase complex, dehydrogenase (E1) component (COG0567; EC 1.2.4.2): SE_RS05195 (WP_002456517.1, 934 aa)
- SucD, Succinyl-CoA synthetase, alpha subunit (COG0074; EC 6.2.1.5): SE_RS04360 (WP_001829473.1, 302 aa)
- SucC, Succinyl-CoA synthetase, beta subunit (COG0045; EC 6.2.1.5): SE_RS04355 (WP_002439496.1, 388 aa)
- SdhA, Succinate dehydrogenase, flavoprotein subunit (COG1053; EC 1.3.5.1): SE_RS00865 (WP_002485697.1, 1005 aa), SE_RS03955 (WP_001830193.1, 588 aa)
- SdhB/FrdB, Succinate dehydrogenase, Fe-S protein subunit (COG0479; EC 1.3.5.1): SE_RS03960 (WP_001830165.1, 280 aa)
- FumC, Fumarase hydratase, class II (COG0114; EC 4.2.1.2): SE_RS07305 (WP_001829862.1, 461 aa)
- Mdh, Malate dehydrogenase (COG0039; EC 1.1.1.37): SE_RS02120 (WP_002438862.1, 313 aa), SE_RS10440 (WP_001830650.1, 316 aa)
Not found in this genome: AcnB (COG1049), IcdM (COG2838), TtdA (COG1951), FumA (COG1838), AllD (COG2055)

Pathway or system: TCA cycle.
